Organism: Rattus norvegicus (translated from human by orthology)
Modification: phosphorylation

Substrates and sites (the sources may list a subunit or partner of the modifying enzyme):
- Crtc2: Ser70 [HPRD, PhosphoSite, SIGNOR; PMID 16306228, 18669648]; Ser171 [HPRD, PhosphoSite, SIGNOR; PMID 15454081, 18669648, 16306228]; Ser348 [HPRD, PhosphoSite, SIGNOR; PMID 16306228]
- XP+001066604: Ser62 [PhosphoSite]; Ser162 [PhosphoSite]; Ser329 [PhosphoSite]

Enzyme: Sik3